A KEGG organism pathway
Organism: Helicoverpa armigera (cotton bollworm) (Eukaryotes > Animals > Insects > Lepidoptera)
The steps and any description are KEGG's general ones. This genome's genes are matched to them by orthology.

Interactions and regulation (reference wiring, genes placed by orthology)
  Key: -> activation, -| inhibition, => induced expression, =| repressed expression, --- binding, -+- dissociation, ..> indirect effect, -/- lost interaction, ... state change.
  Galphaq -> norpA/Plc21C
  norpA/Plc21C is linked to Pkc53E via Diacylglycerol
  L-Glutamate is linked to Nmdar1/Nmdar2/110377235 [GRIN3A], 110378214 [GRIA3] and Eaat2 (relation type not given)
  Calcium cation/Sodium cation is linked to Nmdar1/Nmdar2/110377235 [GRIN3A] (relation type not given)
  Sodium cation is linked to 110378214 [GRIA3] (relation type not given)
  Galphas -> rut group (rut, Ac3, Ac13E, 110373694 [ADCY2], 110379459 [ADCY5])
  rut group is linked to Pka-C1 group (Pka-C1, 110377317 [PKA], 110377318 [PKA], 126056703 [PKA]) via 3',5'-Cyclic AMP
  Gbeta5 group (Gbeta5, Galphao, Gbeta13F, Ggamma1, Ggamma30A) -| rut group
  L-Adrenaline/L-Noradrenaline is linked to Vmat (relation type not given)
  L-Glutamate is linked to VGlut (relation type not given)
  Histamine is linked to Mtnr (relation type not given)
  Mtnr -> Galphas
  Histamine is linked to Vmat (relation type not given)
  4-Aminobutanoate is linked to GABA-B-R2/GABA-B-R3/GABA-B-R1, 110378439 [GABRA]/110374930 [GABRB] and Gat (relation type not given)
  GABA-B-R2/GABA-B-R3/GABA-B-R1 -> Gbeta5 group
  Glycine is linked to pHCl-1 and 110376331 [SLC6A5_9] (relation type not given)
  Cl- is linked to pHCl-1 (relation type not given)
  4-Aminobutanoate is linked to os (relation type not given)
  Acetylcholine is linked to mAChR-A (relation type not given)
  mAChR-A -> Galphaq
  Glycine is linked to os (relation type not given)
  Adenosine is linked to AdoR (relation type not given)
  AdoR -> Gbeta5 group
  Dopamine is linked to Dopr1 and DAT (relation type not given)
  Dopr1 -> Galphaq
  Galphas -> 110379459 [ADCY5]
  110379459 [ADCY5] is linked to Pka-C1 group via 3',5'-Cyclic AMP
  Gbeta5 group -| 110379459 [ADCY5]
  Dopamine is linked to Vmat (relation type not given)
  Serotonin is linked to 5-HT2A/5-HT2B, 110380291 [HTR7], 110374913 [HTR1] and Sert (relation type not given)
  110374913 [HTR1] -> Gbeta5 group
  110380291 [HTR7] -> Galphas
  5-HT2A/5-HT2B -> Galphaq
  Serotonin is linked to Vmat (relation type not given)

Genes
  110379856: juvenile hormone esterase [K01049; EC 3.1.1.7]
  ace1 (110381883): acetylcholinesterase [K01049; EC 3.1.1.7]
  Pkc53E (110374922): protein kinase C, brain isozyme isoform X1 [K02677; EC 2.7.11.13]
  mAChR-A (110376058): muscarinic acetylcholine receptor DM1 [K04131]
  Dopr1 (110382322): dopamine receptor D1 [K04144]
  Mtnr (110373025): histamine receptor H2 [K04150]
  110374913: 5-hydroxytryptamine receptor [K04153]
  5-HT2A (110371148): 5-hydroxytryptamine receptor 2 [K04157]
  5-HT2B (110384550): 5-hydroxytryptamine receptor 2 [K04157]
  110380291: 5-hydroxytryptamine receptor 7 [K04163]
  AdoR (110372575): adenosine receptor A2a [K04266]
  Pka-C1 (110373248): LOW QUALITY PROTEIN: cAMP-dependent protein kinase catalytic subunit 1 [K04345; EC 2.7.11.11]
  110377317: cAMP-dependent protein kinase catalytic subunit alpha-like [K04345; EC 2.7.11.11]
  110377318: cAMP-dependent protein kinase catalytic subunit 1 [K04345; EC 2.7.11.11]
  126056703: cAMP-dependent protein kinase catalytic subunit alpha-like [K04345; EC 2.7.11.11]
  Galphao (110371260): guanine nucleotide-binding protein G(o) subunit alpha [K04534]
  Gbeta13F (110379034): guanine nucleotide-binding protein G(I)/G(S)/G(T) subunit beta-1 [K04536]
  Gbeta5 (110377927): guanine nucleotide-binding protein subunit beta-5 [K04539]
  Ggamma1 (110370257): guanine nucleotide-binding protein G(I)/G(S)/G(O) subunit gamma-7 [K04543]
  Ggamma30A (110378122): guanine nucleotide-binding protein G(I)/G(S)/G(O) subunit gamma-13 [K04547]
  GABA-B-R2 (110372670): gamma-aminobutyric acid type B receptor [K04615]
  GABA-B-R3 (110382340): gamma-aminobutyric acid type B receptor [K04615]
  GABA-B-R1 (110384642): gamma-aminobutyric acid type B receptor [K04615]
  Galphas (110379546): guanine nucleotide-binding protein G(s) subunit alpha [K04632]
  Galphaq (110384049): guanine nucleotide-binding protein G(q) subunit alpha [K04634]
  Gat (110379046): solute carrier family 6 (neurotransmitter transporter, GABA) member 1 [K05034]
  DAT (110369757): solute carrier family 6 (neurotransmitter transporter, dopamine) member 3 [K05036]
  Sert (110379214): solute carrier family 6 (neurotransmitter transporter, serotonin) member 4 [K05037]
  110376331: solute carrier family 6 (neurotransmitter transporter, glycine) member 5/9 [K05038]
  110378439: gamma-aminobutyric acid receptor subunit alpha [K05175]
  110374930: gamma-aminobutyric acid receptor subunit beta isoform X3 [K05181]
  pHCl-1 (110373902): glycine receptor alpha-3 [K05195]
  110378214: glutamate receptor 3 [K05199]
  Nmdar1 (110377196): glutamate receptor ionotropic, NMDA 1 [K05208]
  Nmdar2 (110370174): glutamate receptor ionotropic, NMDA 2B [K05210]
  110377235: glutamate receptor ionotropic, NMDA 3A [K05213]
  Eaat2 (110382527): solute carrier family 1 (glial high affinity glutamate transporter), member 2 [K05613]
  norpA (110382881): 1-phosphatidylinositol 4,5-bisphosphate phosphodiesterase isoform X1 [K05858; EC 3.1.4.11]
  Plc21C (110384330): 1-phosphatidylinositol 4,5-bisphosphate phosphodiesterase classes I and II [K05858; EC 3.1.4.11]
  rut (110369899): adenylate cyclase 1 [K08041; EC 4.6.1.1]
  110373694: adenylate cyclase 2 [K08042; EC 4.6.1.1]
  Ac3 (110375470): adenylate cyclase 3 [K08043; EC 4.6.1.1]
  110379459: adenylate cyclase 5 [K08045; EC 4.6.1.1]
  Ac13E (110378429): adenylate cyclase 9 [K08049; EC 4.6.1.1]
  Vmat (110380111): MFS transporter, DHA1 family, solute carrier family 18 (vesicular amine transporter), member A1/2 [K08155]
  VGlut (110371669): MFS transporter, ACS family, solute carrier family 17 (sodium-dependent inorganic phosphate cotransporter), member 6/7/8 [K12302]
  ChT (110378264): solute carrier family 5 (high affinity choline transporter), member 7 [K14387]
  VAChT (110378253): MFS transporter, DHA1 family, solute carrier family 18 (vesicular acetylcholine transporter), member A3 [K14636]
  os (110379377): uncharacterized protein LOC110379377 [K15015]

This pathway is Neuroactive ligand signaling - Helicoverpa armigera (cotton bollworm).
KEGG pathway haw04082
Class: Environmental Information Processing > Signaling molecules and interaction

Neuroactive ligand signaling is a process where receptors and ligands on the cell membrane initiate intracellular signaling pathways. It plays a crucial role in the development of various brain disorders.
